Photosynthesis > photophosphorylation > photosystem II > photosynthetic acclimation > non-photochemical quenching (NPQ) > qE/qZ-type quenching > regulatory protein (FLAP1)
Arabidopsis thaliana, MapMan bin assignment (MapMan store resource 532)

Identifier: 1.1.1.5.3.1.4
Parent bin: Photosynthesis > photophosphorylation > photosystem II > photosynthetic acclimation > non-photochemical quenching (NPQ) > qE/qZ-type quenching

Genes assigned to this bin (1):
- AT1G54520 (myelin-associated oligodendrocyte basic protein)
